MapMan bin: Coenzyme metabolism > iron-sulfur cluster assembly machinery > plastidial SUF system > transfer phase > redox-dependent regulator (BolA4)
Species: Lactuca sativa
Database: MapMan bin assignment (PLAZA 5.0)
Identifier: 7.11.1.2.5
Parent bin: Coenzyme metabolism > iron-sulfur cluster assembly machinery > plastidial SUF system > transfer phase

Genes assigned to this bin (1):
- Lsat_1_v5_gn_9_48000
